L-proline biosynthesis in Paenibacillus spiritus

Class: Amino-acid biosynthesis. Proteins placed by automatic annotation (unreviewed entries).

Sub-pathway: L-glutamate 5-semialdehyde from L-glutamate
Step 1 of 2: glutamate 5-kinase (EC 2.7.2.11). Genes: proB (F4V43_04805, A0A5J5GDN8)
  L-glutamate + ATP = L-glutamyl 5-phosphate + ADP [RHEA:14877]
Step 2 of 2: glutamate-5-semialdehyde dehydrogenase (EC 1.2.1.41). Genes: proA (F4V43_04800, A0A5J5GFM3)
  L-glutamate 5-semialdehyde + phosphate + NADP(+) = L-glutamyl 5-phosphate + NADPH + H(+) [RHEA:19541]

Sub-pathway: L-proline from L-glutamate 5-semialdehyde
Step 1 of 1: pyrroline-5-carboxylate reductase (EC 1.5.1.2). Genes: proC (F4V43_04795, A0A5J5GEV0), proC (F4V43_04200, A0A5J5GHM6)
  L-proline + NADP(+) = (S)-1-pyrroline-5-carboxylate + NADPH + 2 H(+) [RHEA:14109]
  L-proline + NAD(+) = (S)-1-pyrroline-5-carboxylate + NADH + 2 H(+) [RHEA:14105]
